One subsystem of EMBL GEMs Acidothermus cellulolyticus 11B 11B ATCC 43068, a genome-scale metabolic model of Acidothermus cellulolyticus 11B 11B ATCC 43068: 4 reactions and 3 genes.
The model file names no subsystems; reactions are grouped by the subsystem or pathway that their identifiers have in BiGG, VMH, KEGG or MetaCyc, so a group may be only a fragment of its pathway.

1. DCTP deaminase, EC 3.5.4.13
   CTP + H+ + H2O → Ammonium + UTP  (cytosol)
   Genes: WP_011720947.1

2. ITP:cytidine 5'-phosphotransferase, EC 2.7.1.48
   Cytidine + ITP → CMP + H+ + IDP  (cytosol)
   Genes: WP_011719552.1

3. Thymidylate synthase (FAD dependent), EC 2.1.1.148
   DUMP + H+ + 5,10-Methylenetetrahydrofolate + NADPH → DTMP + NADP+ + 5,6,7,8-Tetrahydrofolate  (cytosol)
   Genes: WP_041835012.1

4. Uridine kinase (ITP:Uridine), EC 2.7.1.48
   ITP + Uridine → H+ + IDP + UMP  (cytosol)
   Genes: WP_011719552.1

Genes: WP_011720947.1, WP_011719552.1, WP_041835012.1

Subsystem: Pyrimidine metabolism